AGORA2 Bacillus flexus 27Col1 1E: NAD metabolism
Organism: Bacillus flexus 27Col1 1E
15 reactions and 22 genes.

- L-aspartate + H2O + O2 => Hydrogen peroxide + Ammonium + Oxaloacetate in the cytosol. L-aspartate oxidase (EC 1.4.3.16), encoded by g.209156.CDS.2848. MetaNetX MNXR81763.
- L-aspartate + O2 => Hydrogen peroxide + H+ + Iminoaspartate in the cytosol. L-aspartate oxidase (EC 1.4.3.16), encoded by g.209156.CDS.2848. MetaNetX MNXR81767.
- Dihydroxyacetone phosphate + Iminoaspartate => 2 H2O + phosphate + quinolinate(2-) in the cytosol. quinolinate synthase (EC 4.1.99.-), encoded by g.209156.CDS.2439. MetaNetX MNXR84092.
- 2 H+ + 5-Phospho-alpha-D-ribose 1-diphosphate + quinolinate(2-) => CO2 + Nicotinate D-ribonucleotide + Diphosphate in the cytosol. Nicotinate-Nucleotide Diphosphorylase (Carboxylating) (EC 2.4.2.19), encoded by g.209156.CDS.2033 or g.209156.CDS.490. Rhea 12736; KEGG R03348; MetaNetX MNXR101980.
- ATP + H+ + Nicotinate D-ribonucleotide => Deamino-NAD+ + Diphosphate in the cytosol. Nicotinate-Nucleotide Adenylyltransferase (EC 2.7.7.1, 2.7.7.18), encoded by (g.209156.CDS.2054 or g.209156.CDS.4286) or g.209156.CDS.2431 or (g.209156.CDS.4286 or g.209156.CDS.2054). Rhea 22863; KEGG R03005; MetaNetX MNXR101978.
- ATP + Deamino-NAD+ + Ammonium => AMP + H+ + NAD+ + Diphosphate in the cytosol. NAD synthase (nh3) (EC 6.3.1.5, 6.3.5.1), encoded by g.209156.CDS.890 or g.209156.CDS.4731. Rhea 21191; KEGG R00189; MetaNetX MNXR101897.
- 5,6-Dimethylbenzimidazole + Nicotinate D-ribonucleotide => N1-(5-Phospho-alpha-D-ribosyl)-5,6-dimethylbenzimidazole + H+ + Nicotinate in the cytosol. Nicotinate-nucleotide dimethylbenzimidazole phosphoribosyltransferase (EC 2.4.2.21), encoded by g.209156.CDS.3608. MetaNetX MNXR3837.
- H+ + Nicotinate + 5-Phospho-alpha-D-ribose 1-diphosphate => Nicotinate D-ribonucleotide + Diphosphate in the cytosol. NAPRTase (EC 2.4.2.11), encoded by g.209156.CDS.4689 or g.209156.CDS.853. MetaNetX MNXR101910.
- H+ + Nicotinate + alpha-D-Ribose 1-phosphate <=> Nicotinate D-ribonucleoside + phosphate in the cytosol. nucleotide phosphatase (EC 2.4.2.1), encoded by g.209156.CDS.3994 or g.209156.CDS.3952 or g.209156.CDS.1708 or g.209156.CDS.1151. MetaNetX MNXR3856.
- ATP + NAD+ => ADP + H+ + NADP+ in the cytosol. NAD Kinase (EC 2.7.1.23), encoded by g.209156.CDS.1076 or g.209156.CDS.2560. Rhea 18632; KEGG R00104; MetaNetX MNXR101882.
- dTTP + NAD+ => dTDP + H+ + NADP+ in the cytosol. NAD kinase (dTTP) (EC 2.7.1.23), encoded by g.209156.CDS.2560 or g.209156.CDS.1076. MetaNetX MNXR94325.
- ATP + H+ + NMN => NAD+ + Diphosphate in the cytosol. nicotinamide-nucleotide adenylyltransferase (EC 2.7.7.1, 2.7.7.18), encoded by g.209156.CDS.2431 or (g.209156.CDS.2054 or g.209156.CDS.4286). Rhea 21363; KEGG R00137; MetaNetX MNXR95841.
- ADP + H+ + NMN => ATP + N-Ribosylnicotinamide in the cytosol. NMN phosphatase (EC 3.1.3.2), encoded by g.209156.CDS.4861 or g.209156.CDS.1707. MetaNetX MNXR4644.
- phosphate + N-Ribosylnicotinamide <=> H+ + Nicotinamide + alpha-D-Ribose 1-phosphate in the cytosol. Purine-Nucleoside Phosphorylase (EC 2.4.2.-, 2.4.2.1), encoded by g.209156.CDS.1708 or g.209156.CDS.1151 or g.209156.CDS.3994 or g.209156.CDS.3952. KEGG R02294; MetaNetX MNXR103048.
- H2O + Nicotinamide => Nicotinate + Ammonium in the cytosol. nicotinamidase (EC 3.5.1.19), encoded by g.209156.CDS.4520 or g.209156.CDS.5059. MetaNetX MNXR83458.

Genes: g.209156.CDS.2848, g.209156.CDS.1076, g.209156.CDS.2560, g.209156.CDS.890, g.209156.CDS.4731, g.209156.CDS.4689, g.209156.CDS.853, g.209156.CDS.2431, g.209156.CDS.2054, g.209156.CDS.4286, g.209156.CDS.4861, g.209156.CDS.1707, g.209156.CDS.4520, g.209156.CDS.5059, g.209156.CDS.3608, g.209156.CDS.2033, g.209156.CDS.490, g.209156.CDS.3994, g.209156.CDS.3952, g.209156.CDS.1708, g.209156.CDS.1151, g.209156.CDS.2439